Complex: Predicted complex CCSER1-CCSER2-DIXDC1-NDE1 and others
Organism: Homo sapiens
Complex Portal accession: CPX-14994

Components:
1. DIXDC1 (Dixin, UniProt Q155Q3)
2. CCSER1 (Serine-rich coiled-coil domain-containing protein 1, UniProt Q9C0I3)
3. NDEL1 (Nuclear distribution protein nudE-like 1, UniProt Q9GZM8)
4. CCSER2 (Serine-rich coiled-coil domain-containing protein 2, UniProt Q9H7U1)
5. NDE1 (Nuclear distribution protein nudE homolog 1, UniProt Q9NXR1)

hu.MAP: huMAP3_01204.1
Evidence: machine learning method evidence used in automatic assertion (ECO:0008004)